One subsystem of EMBL GEMs Erythrobacter citreus LAMA 915, a genome-scale metabolic model of Erythrobacter citreus LAMA 915: 3 reactions and 3 genes.
The model file names no subsystems; reactions are grouped by the subsystem or pathway that their identifiers have in BiGG, VMH, KEGG or MetaCyc, so a group may be only a fragment of its pathway.

- L-Homoserine + NAD+ <-> L-Aspartate 4-semialdehyde + H+ + NADH in the cytosol. HSDx (EC 1.1.1.3), encoded by WP_050601387.1.
- L-Allo-threonine -> Acetaldehyde + Glycine in the cytosol. L-allo-Threonine Aldolase (EC 4.1.2.5), encoded by WP_050600622.1 or WP_050601409.1.
- L-Threonine -> Acetaldehyde + Glycine in the cytosol. Threonine aldolase (EC 4.1.2.5), encoded by WP_050600622.1 or WP_050601409.1.

Subsystem: Glycine, serine, alanine, and threonine metabolism